Organism: Antrihabitans stalactiti. Proteins placed by automatic annotation (unreviewed entries).

Sub-pathway: D-ribose 5-phosphate from beta-D-ribopyranose
Step 2 of 2: ribokinase (EC 2.7.1.15). Genes: rbsK (FGL95_05985, A0A848KAA0)
  D-ribose + ATP = D-ribose 5-phosphate + ADP + H(+) [RHEA:13697]

Pathway: D-ribose degradation (carbohydrate metabolism) in Antrihabitans stalactiti.
